XMP biosynthesis via salvage pathway in Marinomonas spartinae

Class: Purine metabolism. Proteins placed by automatic annotation (unreviewed entries).

Sub-pathway: XMP from xanthine
Step 1 of 1: xanthine phosphoribosyltransferase (EC 2.4.2.22); hypoxanthine phosphoribosyltransferase (EC 2.4.2.8). Genes: gpt (MSP8886_00801, A0A1A8T539)
  XMP + diphosphate = xanthine + 5-phospho-alpha-D-ribose 1-diphosphate [RHEA:10800]
  GMP + diphosphate = guanine + 5-phospho-alpha-D-ribose 1-diphosphate [RHEA:25424]
  IMP + diphosphate = hypoxanthine + 5-phospho-alpha-D-ribose 1-diphosphate [RHEA:17973]
